A KEGG organism pathway
Organism: Thermosynechococcus sp. NK55 (Prokaryotes > Bacteria > Cyanobacteriota > Thermosynechococcus)
Derived from the reference map by orthology, which does not show that the pathway is active here.

## Reactions
  3-Chloro-2-methyldienelactone => 3-Chloro-2-methylmaleylacetate. 3-Chloro-2-methyldienelactone + H2O <=> 3-Chloro-2-methylmaleylacetate (R09220, EC 3.1.1.45). Catalysed by carboxymethylenebutenolidase: NK55_02560.
  2-Chloro-5-methyl-cis-dienelactone => 2-Chloro-5-methylmaleylacetate. 2-Chloro-5-methyl-cis-dienelactone + H2O <=> 2-Chloro-5-methylmaleylacetate (R09222, EC 3.1.1.45). Catalysed by carboxymethylenebutenolidase: NK55_02560.

This pathway is Toluene degradation - Thermosynechococcus sp. NK55.
KEGG pathway thn00623
Class: Metabolism > Xenobiotics biodegradation and metabolism
